Methionine Metabolism in Nonomuraea pusilla DSM 43357
Subsystem of EMBL GEMs Nonomuraea pusilla DSM 43357, a genome-scale metabolic model of Nonomuraea pusilla DSM 43357. It holds 20 reactions and 18 genes.
The model file names no subsystems; reactions are grouped by the subsystem or pathway that their identifiers have in BiGG, VMH, KEGG or MetaCyc, so a group may be only a fragment of its pathway.

- Acetyl-CoA + L-Homoserine ⇌ Coenzyme A + O Acetyl L homoserine in the cytosol. Homoserine O trans acetylase (EC 2.3.1.31), encoded by WP_055505257.1.
- Hydrogen sulfide + O Acetyl L homoserine → Acetate + H+ + L-Homocysteine in the cytosol. O acetylhomoserine  thiol  lyase (EC 2.5.1.49), encoded by WP_055503284.1.
- S-Adenosyl-L-homocysteine + H2O ⇌ Adenosine + L-Homocysteine in the cytosol. Adenosylhomocysteinase (EC 3.3.1.1), encoded by WP_055506658.1 or WP_091104055.1.
- L-Homocysteine + L-Serine → L-Cystathionine + H2O in the cytosol. Cystathionine beta synthase (EC 4.2.1.22), encoded by WP_091097822.1.
- L-Cystathionine + H2O → L-Homocysteine + Ammonium + Pyruvate in the cytosol. Cystathionine b-lyase (EC 4.4.1.8), encoded by WP_055503284.1 or WP_091099302.1 or WP_091103583.1.
- S-Adenosyl-L-methionine + L-Homocysteine → S-Adenosyl-L-homocysteine + H+ + L-Methionine in the cytosol. Homocysteine S-methyltransferase (EC 2.1.1.10), encoded by WP_091099816.1 or WP_091100591.1.
- S-Adenosyl-L-homocysteine + H2O → Adenine + S-Ribosyl-L-homocysteine in the cytosol. S-adenosylhomocysteine nucleosidase (EC 3.2.2.9), encoded by WP_091097625.1.
- S-Adenosyl-L-methionine + Cytosine ⇌ S-Adenosyl-L-homocysteine + H+ + 5-Methylcytosine in the cytosol. Cytosine 5 methyltransferase (EC 2.1.1.37), no gene assigned.
- ATP + H2O + L-Methionine → S-Adenosyl-L-methionine + Phosphate + Diphosphate in the cytosol. Methionine adenosyltransferase (EC 2.5.1.6), encoded by WP_055503116.1.
- H2O + L-Methionine → 2-Oxobutanoate + Ammonium + Methanethiol in the cytosol. Methionine g lyase (EC 4.4.1.11), encoded by WP_055503284.1.
- Hydrogen peroxide + L-Methionine → H2O + L-Methionine Sulfoxide in the cytosol. Methionine oxidation (spontaneous), spontaneous (no gene).
- L-Methionine Sulfoxide + Reduced thioredoxin → H2O + L-Methionine + Oxidized thioredoxin in the cytosol. L-methionine-S-oxide reductase (EC 1.8.4.14), encoded by (WP_055503355.1 and WP_055504665.1) or (WP_055504665.1 and WP_082535609.1) or (WP_055504665.1 and WP_091104590.1).
- Hydrogen peroxide + L-Methionine → H2O + L-methionine-R-sulfoxide in the cytosol. Methionine oxidation 2 (spontaneous), spontaneous (no gene).
- L-methionine-R-sulfoxide + Reduced thioredoxin → H2O + L-Methionine + Oxidized thioredoxin in the cytosol. L-methionine-R-sulfoxide reductase (EC 1.8.4.14), encoded by WP_055505921.1.
- 5-Methyltetrahydrofolate + L-Homocysteine → H+ + L-Methionine + 5,6,7,8-Tetrahydrofolate in the cytosol. Methionine synthase (EC 2.1.1.13), encoded by WP_091101855.1 or WP_091102642.1.
- L-Cysteine + O Acetyl L homoserine → Acetate + L-Cystathionine + H+ in the cytosol. Metb1 (EC 2.5.1.48), encoded by WP_055503284.1.
- L-Homoserine + Succinyl-CoA → Coenzyme A + O-Succinyl-L-homoserine in the cytosol. Homoserine O-succinyltransferase (EC 2.3.1.46), no gene assigned.
- L-Cysteine + O-Succinyl-L-homoserine → L-Cystathionine + H+ + Succinate in the cytosol. O-succinylhomoserine lyase (L-cysteine) (EC 2.5.1.48), encoded by WP_055503284.1.
- Hydrogen sulfide + O-Succinyl-L-homoserine → H+ + L-Homocysteine + Succinate in the cytosol. O-succinylhomoserine lyase (H2S) (EC 2.5.1.48), encoded by WP_055503284.1.
- H2O + O-Succinyl-L-homoserine → 2-Oxobutanoate + H+ + Ammonium + Succinate in the cytosol. O succinylhomoserine lyase  elimination   reversible (EC 4.2.99.9), encoded by WP_055503284.1.